EMBL GEMs Lactobacillus graminis DSM 20719: Transport, Inner Membrane
Organism: Lactobacillus graminis DSM 20719
42 reactions and 16 genes.
The model file names no subsystems; reactions are grouped by the subsystem or pathway that their identifiers have in BiGG, VMH, KEGG or MetaCyc, so a group may be only a fragment of its pathway.

reaction | equation | compartment | EC | gene rule | PMID
1,2 diacylglycerol transport via flipping (periplasm to cytoplasm, n-C12:0) | 1,2-Diacyl-sn-glycerol (didodecanoyl, n-C12:0) [periplasm] => 1,2-Diacyl-sn-glycerol (didodecanoyl, n-C12:0) [cytosol] | several | - | - | -
1,2 diacylglycerol transport via flipping (periplasm to cytoplasm, n-C16:1) | 1,2-Diacyl-sn-glycerol (dihexadec-9-enoyl, n-C16:1) [periplasm] => 1,2-Diacyl-sn-glycerol (dihexadec-9-enoyl, n-C16:1) [cytosol] | several | - | - | -
1,2 diacylglycerol transport via flipping (periplasm to cytoplasm, n-C18:0) | 1,2-Diacyl-sn-glycerol (dioctadecanoyl, n-C18:0) [periplasm] => 1,2-Diacyl-sn-glycerol (dioctadecanoyl, n-C18:0) [cytosol] | several | - | - | -
1,2 diacylglycerol transport via flipping (periplasm to cytoplasm, n-C18:1) | 1,2-Diacyl-sn-glycerol (dioctadec-11-enoyl, n-C18:1) [periplasm] => 1,2-Diacyl-sn-glycerol (dioctadec-11-enoyl, n-C18:1) [cytosol] | several | - | - | -
2-Acyl-sn-glycero-3-phosphatidate (n-C14:0) transporter via facilitated diffusion (periplasm) | 2-tetradecanoyl-sn-glycerol 3-phosphate [periplasm] => 2-tetradecanoyl-sn-glycerol 3-phosphate [cytosol] | several | - | - | -
2-Acyl-sn-glycero-3-phosphoethanolamine (n-C12:0) transporter via facilitated diffusion (periplasm) | 2-Acyl-sn-glycero-3-phosphoethanolamine (n-C12:0) [periplasm] => 2-Acyl-sn-glycero-3-phosphoethanolamine (n-C12:0) [cytosol] | several | - | - | -
2-Acyl-sn-glycero-3-phosphoethanolamine (n-C14:0) transporter via facilitated diffusion (periplasm) | 2-Acyl-sn-glycero-3-phosphoethanolamine (n-C14:0) [periplasm] => 2-Acyl-sn-glycero-3-phosphoethanolamine (n-C14:0) [cytosol] | several | - | - | -
2-Acyl-sn-glycero-3-phosphoethanolamine (n-C16:0) transporter via facilitated diffusion (periplasm) | 2-Acyl-sn-glycero-3-phosphoethanolamine (n-C16:0) [periplasm] => 2-Acyl-sn-glycero-3-phosphoethanolamine (n-C16:0) [cytosol] | several | - | - | -
2-Acyl-sn-glycero-3-phosphoethanolamine (n-C16:1) transporter via facilitated diffusion (periplasm) | 2-Acyl-sn-glycero-3-phosphoethanolamine (n-C16:1) [periplasm] => 2-Acyl-sn-glycero-3-phosphoethanolamine (n-C16:1) [cytosol] | several | - | - | -
2-Acyl-sn-glycero-3-phosphoethanolamine (n-C18:0) transporter via facilitated diffusion (periplasm) | 2-Acyl-sn-glycero-3-phosphoethanolamine (n-C18:0) [periplasm] => 2-Acyl-sn-glycero-3-phosphoethanolamine (n-C18:0) [cytosol] | several | - | - | -
2-Acyl-sn-glycero-3-phosphoglycerol (n-C14:0) transporter via facilitated diffusion (periplasm) | 2-Acyl-sn-glycero-3-phosphoglycerol (n-C14:0) [periplasm] => 2-Acyl-sn-glycero-3-phosphoglycerol (n-C14:0) [cytosol] | several | - | - | -
2-Acyl-sn-glycero-3-phosphoglycerol (n-C18:1) transporter via facilitated diffusion (periplasm) | 2-Acyl-sn-glycero-3-phosphoglycerol (n-C18:1) [periplasm] => 2-Acyl-sn-glycero-3-phosphoglycerol (n-C18:1) [cytosol] | several | - | - | -
3,4DHBZ1t LPAREN pp RPAREN | H+ [periplasm] + 3,4-Dihydroxybenzoate [periplasm] <=> H+ [cytosol] + 3,4-Dihydroxybenzoate [cytosol] | several | - | WP_057908047.1 | -
L-arginine transport out via proton antiport (cytoplasm to periplasm) | L-Arginine [cytosol] + H+ [periplasm] => H+ [cytosol] + L-Arginine [periplasm] | several | - | WP_057907946.1 | -
Cellobiose transport via PEPPyr PTS | Phosphoenolpyruvate [cytosol] + Cellobiose [extracellular space] => Pyruvate [cytosol] + 6pgg c [cytosol] | several | - | (WP_004265632.1 and WP_057907428.1 and WP_057908653.1) or (WP_004265632.1 and WP_057907428.1 and WP_057907440.1 and WP_057908600.1 and WP_057908653.1) | -
L-carnitine outward transport (H+ antiport) | L-Carnitine [periplasm] + H+ [periplasm] <=> L-Carnitine [cytosol] + H+ [cytosol] | several | - | - | -
Carnitine/butyrobetaine antiporter (periplasm) | Gamma-butyrobetaine [cytosol] + L-Carnitine [periplasm] => L-Carnitine [cytosol] + Gamma-butyrobetaine [periplasm] | several | - | - | -
D-alanine transport in via proton symport (periplasm) | D-Alanine [periplasm] + H+ [periplasm] => D-Alanine [cytosol] + H+ [cytosol] | several | - | - | -
D-arabinose transport via proton antiport (periplasm) | H+ [periplasm] + D Arabinose [cytosol] => H+ [cytosol] + D Arabinose [periplasm] | several | - | WP_057907486.1 | -
D-galactonate transport via proton symport (periplasm) | D-Galactonate [periplasm] + H+ [periplasm] => D-Galactonate [cytosol] + H+ [cytosol] | several | - | WP_057907826.1 | -
Guanine transport via diffusion (periplasm) | Guanine [periplasm] <=> Guanine [cytosol] | several | - | WP_057907419.1 | -
H2O transport via diffusion (periplasm) | H2O [periplasm] <=> H2O [cytosol] | several | - | none (spontaneous) | -
Melibiose transport in via symport (periplasm) | H+ [periplasm] + Melibiose [periplasm] => H+ [cytosol] + Melibiose [cytosol] | several | - | WP_057908897.1 | -
Phosphatidate transport via ABC system (n-C12:0, periplasm) | ATP [cytosol] + H2O [cytosol] + 1,2-didodecanoyl-sn-glycerol 3-phosphate [cytosol] => ADP [cytosol] + H+ [cytosol] + Phosphate [cytosol] + 1,2-didodecanoyl-sn-glycerol 3-phosphate [periplasm] | several | - | WP_057907584.1 or WP_057908366.1 | -
Phosphatidate transport via ABC system (n-C14:0, periplasm) | ATP [cytosol] + H2O [cytosol] + 1,2-ditetradecanoyl-sn-glycerol 3-phosphate [cytosol] => ADP [cytosol] + H+ [cytosol] + Phosphate [cytosol] + 1,2-ditetradecanoyl-sn-glycerol 3-phosphate [periplasm] | several | - | WP_057907584.1 or WP_057908366.1 | -
Phosphatidate transport via ABC system (n-C16:1, periplasm) | ATP [cytosol] + H2O [cytosol] + 1,2-dihexadec-9-enoyl-sn-glycerol 3-phosphate [cytosol] => ADP [cytosol] + H+ [cytosol] + Phosphate [cytosol] + 1,2-dihexadec-9-enoyl-sn-glycerol 3-phosphate [periplasm] | several | - | WP_057907584.1 or WP_057908366.1 | -
Phosphatidate transport via ABC system (n-C18:0, periplasm) | ATP [cytosol] + H2O [cytosol] + 1,2-dioctadecanoyl-sn-glycerol 3-phosphate [cytosol] => ADP [cytosol] + H+ [cytosol] + Phosphate [cytosol] + 1,2-dioctadecanoyl-sn-glycerol 3-phosphate [periplasm] | several | - | WP_057907584.1 or WP_057908366.1 | -
Phosphatidate transport via ABC system (n-C18:1, periplasm) | ATP [cytosol] + H2O [cytosol] + 1,2-dioctadec-11-enoyl-sn-glycerol 3-phosphate [cytosol] => ADP [cytosol] + H+ [cytosol] + Phosphate [cytosol] + 1,2-dioctadec-11-enoyl-sn-glycerol 3-phosphate [periplasm] | several | - | WP_057907584.1 or WP_057908366.1 | -
Phosphatidylethanolamine transport via ABC system (n-C12:0, periplasm) | ATP [cytosol] + H2O [cytosol] + Phosphatidylethanolamine (didodecanoyl, n-C12:0) [cytosol] => ADP [cytosol] + H+ [cytosol] + Phosphate [cytosol] + Phosphatidylethanolamine (didodecanoyl, n-C12:0) [periplasm] | several | - | WP_057907584.1 or WP_057908366.1 | -
Phosphatidylethanolamine transport via ABC system (n-C14:0, periplasm) | ATP [cytosol] + H2O [cytosol] + Phosphatidylethanolamine (ditetradecanoyl, n-C14:0) [cytosol] => ADP [cytosol] + H+ [cytosol] + Phosphate [cytosol] + Phosphatidylethanolamine (ditetradecanoyl, n-C14:0) [periplasm] | several | - | WP_057907584.1 or WP_057908366.1 | -
Phosphatidylethanolamine transport via ABC system (n-C16:0, periplasm) | ATP [cytosol] + H2O [cytosol] + Phosphatidylethanolamine (dihexadecanoyl, n-C16:0) [cytosol] => ADP [cytosol] + H+ [cytosol] + Phosphate [cytosol] + Phosphatidylethanolamine (dihexadecanoyl, n-C16:0) [periplasm] | several | - | WP_057907584.1 or WP_057908366.1 | -
Phosphatidylethanolamine transport via ABC system (n-C16:1, periplasm) | ATP [cytosol] + H2O [cytosol] + Phosphatidylethanolamine (dihexadec-9enoyl, n-C16:1) [cytosol] => ADP [cytosol] + H+ [cytosol] + Phosphate [cytosol] + Phosphatidylethanolamine (dihexadec-9enoyl, n-C16:1) [periplasm] | several | - | WP_057907584.1 or WP_057908366.1 | -
Phosphatidylethanolamine transport via ABC system (n-C18:0, periplasm) | ATP [cytosol] + H2O [cytosol] + Phosphatidylethanolamine (dioctadecanoyl, n-C18:0) [cytosol] => ADP [cytosol] + H+ [cytosol] + Phosphate [cytosol] + Phosphatidylethanolamine (dioctadecanoyl, n-C18:0) [periplasm] | several | - | WP_057907584.1 or WP_057908366.1 | -
Phosphatidylglycerol transport via ABC system (n-C14:0, periplasm) | ATP [cytosol] + H2O [cytosol] + Phosphatidylglycerol (ditetradecanoyl, n-C14:0) [cytosol] => ADP [cytosol] + H+ [cytosol] + Phosphate [cytosol] + Phosphatidylglycerol (ditetradecanoyl, n-C14:0) [periplasm] | several | - | WP_057907584.1 or WP_057908366.1 | -
Phosphatidylglycerophosphate transport via ABC system (n-C18:1, periplasm) | ATP [cytosol] + H2O [cytosol] + Phosphatidylglycerophosphate (dioctadec-11-enoyl, n-C18:1) [cytosol] => ADP [cytosol] + H+ [cytosol] + Phosphate [cytosol] + Phosphatidylglycerophosphate (dioctadec-11-enoyl, n-C18:1) [periplasm] | several | - | WP_057907584.1 or WP_057908366.1 | -
Protoheme transport via ABC system (periplasm) | ATP [cytosol] + H2O [cytosol] + Protoheme [cytosol] => ADP [cytosol] + H+ [cytosol] + Phosphate [cytosol] + Protoheme [periplasm] | several | 3.6.3.41 | - | -
Phosphate transport in via three Na+ symporter (periplasm) | 3 Sodium [periplasm] + Phosphate [periplasm] => 3 Sodium [cytosol] + Phosphate [cytosol] | several | - | - | -
D-xylose transport in via proton symport (periplasm) | H+ [periplasm] + D-Xylose [periplasm] => H+ [cytosol] + D-Xylose [cytosol] | several | - | WP_057907818.1 | -
Glutathione export via ABC system (cytoplasm to periplasm) | ATP [cytosol] + Reduced glutathione [cytosol] + H2O [cytosol] => ADP [cytosol] + H+ [cytosol] + Phosphate [cytosol] + Reduced glutathione [periplasm] | several | - | WP_057908455.1 | -
Reduced glutathione via ABC system (periplasm) | ATP [cytosol] + H2O [cytosol] + Reduced glutathione [periplasm] => ADP [cytosol] + Reduced glutathione [cytosol] + H+ [cytosol] + Phosphate [cytosol] | several | - | - | -
L-lysine transport in via proton symport (periplasm) | H+ [periplasm] + L-Lysine [periplasm] => H+ [cytosol] + L-Lysine [cytosol] | several | - | WP_057907531.1 | -
L-lysine transport out via proton antiport (cytoplasm to periplasm) | L-Lysine [cytosol] + H+ [periplasm] => H+ [cytosol] + L-Lysine [periplasm] | several | - | WP_057907946.1 | -